Organism: Streptococcus chosunensis. Proteins placed by automatic annotation (unreviewed entries).

Sub-pathway: CTP from cytidine
Step 1 of 3: uridine/cytidine kinase (EC 2.7.1.48). Genes: udk (D7D54_02010, A0A3B0BL21)
  uridine + ATP = UMP + ADP + H(+) [RHEA:16825]
  cytidine + ATP = CMP + ADP + H(+) [RHEA:24674]

Pathway: CTP biosynthesis via salvage pathway (pyrimidine metabolism) in Streptococcus chosunensis.
